Pathway: Citrate cycle (TCA cycle) - Escherichia coli BL21(DE3)
KEGG pathway ebl00020
Organism: Escherichia coli BL21(DE3) (Prokaryotes > Bacteria > Enterobacteria > Escherichia)
Derived from the reference map by orthology, which does not show that the pathway is active here.
Class: Metabolism > Carbohydrate metabolism

The citrate cycle (TCA cycle, Krebs cycle) is an important aerobic pathway for the final steps of the oxidation of carbohydrates and fatty acids. The cycle starts with acetyl-CoA, the activated form of acetate, derived from glycolysis and pyruvate oxidation for carbohydrates and from beta oxidation of fatty acids. The two-carbon acetyl group in acetyl-CoA is transferred to the four-carbon compound of oxaloacetate to form the six-carbon compound of citrate. In a series of reactions two carbons in citrate are oxidized to CO2 and the reaction pathway supplies NADH for use in the oxidative phosphorylation and other metabolic processes. The pathway also supplies important precursor metabolites including 2-oxoglutarate. At the end of the cycle the remaining four-carbon part is transformed back to oxaloacetate. According to the genome sequence data, many organisms seem to lack genes for the full cycle, but contain genes for specific segments.

Citrate cycle (TCA cycle, Krebs cycle) (module M00009, complete in this genome)
1) Acetyl-CoA + Oxaloacetate <=> Citrate. Citrate + CoA <=> Acetyl-CoA + H2O + Oxaloacetate (R00351, EC 2.3.3.1). Catalysed by citrate synthase: gltA (ECD_00680).
2) Citrate <=> Isocitrate. Citrate <=> cis-Aconitate + H2O (R01325, EC 4.2.1.3). Catalysed by aconitate hydratase: acnA (ECD_01253); aconitate hydratase 2 / 2-methylisocitrate dehydratase: acnB (ECD_00117). Then: Isocitrate <=> cis-Aconitate + H2O (R01900, EC 4.2.1.3). Catalysed by aconitate hydratase: acnA; aconitate hydratase 2 / 2-methylisocitrate dehydratase: acnB. Alternatively: Citrate <=> Isocitrate (R01324, EC 4.2.1.3). Catalysed by aconitate hydratase: acnA; aconitate hydratase 2 / 2-methylisocitrate dehydratase: acnB.
3) Isocitrate => 2-Oxoglutarate. Isocitrate + NADP+ <=> Oxalosuccinate + NADPH + H+ (R01899, EC 1.1.1.42). Catalysed by isocitrate dehydrogenase: icd (ECD_01134). Then: Oxalosuccinate <=> 2-Oxoglutarate + CO2 (R00268, EC 1.1.1.42). Catalysed by isocitrate dehydrogenase: icd. Alternatively: Isocitrate + NADP+ <=> 2-Oxoglutarate + CO2 + NADPH + H+ (R00267, EC 1.1.1.42). Catalysed by isocitrate dehydrogenase: icd.
4) 2-Oxoglutarate + Enzyme N6-(lipoyl)lysine => [Dihydrolipoyllysine-residue succinyltransferase] S-succinyldihydrolipoyllysine. 2-Oxoglutarate + Thiamin diphosphate <=> 3-Carboxy-1-hydroxypropyl-ThPP + CO2 (R00621, EC 1.2.4.2). Catalysed by 2-oxoglutarate dehydrogenase E1 component: sucA (ECD_00685). Then: 3-Carboxy-1-hydroxypropyl-ThPP + Enzyme N6-(lipoyl)lysine <=> [Dihydrolipoyllysine-residue succinyltransferase] S-succinyldihydrolipoyllysine + Thiamin diphosphate (R03316, EC 1.2.4.2). Catalysed by 2-oxoglutarate dehydrogenase E1 component: sucA. Alternatively: 2-Oxoglutarate + Enzyme N6-(lipoyl)lysine <=> [Dihydrolipoyllysine-residue succinyltransferase] S-succinyldihydrolipoyllysine + CO2 (R01700, EC 1.2.4.2). Catalysed by 2-oxoglutarate dehydrogenase E1 component: sucA.
5) [Dihydrolipoyllysine-residue succinyltransferase] S-succinyldihydrolipoyllysine <=> Succinyl-CoA + Enzyme N6-(dihydrolipoyl)lysine. Succinyl-CoA + Enzyme N6-(dihydrolipoyl)lysine <=> CoA + [Dihydrolipoyllysine-residue succinyltransferase] S-succinyldihydrolipoyllysine (R02570, EC 2.3.1.61). Catalysed by 2-oxoglutarate dehydrogenase E2 component (dihydrolipoamide succinyltransferase): sucB (ECD_00686).
6) Enzyme N6-(dihydrolipoyl)lysine <=> Enzyme N6-(lipoyl)lysine. Enzyme N6-(dihydrolipoyl)lysine + NAD+ <=> Enzyme N6-(lipoyl)lysine + NADH + H+ (R07618, EC 1.8.1.4). Catalysed by dihydrolipoyl dehydrogenase: lpd (ECD_00115).
7) Succinyl-CoA <=> Succinate. ATP + Succinate + CoA <=> ADP + Orthophosphate + Succinyl-CoA (R00405, EC 6.2.1.5). Catalysed by succinyl-CoA synthetase alpha subunit: sucD (ECD_00688); succinyl-CoA synthetase beta subunit: sucC (ECD_00687).
8) Succinate <=> Fumarate. Quinone + Succinate <=> Hydroquinone + Fumarate (R02164, EC 1.3.5.1). Catalysed by succinate dehydrogenase flavoprotein subunit: sdhA (ECD_00683); succinate dehydrogenase iron-sulfur subunit: sdhB (ECD_00684); succinate dehydrogenase cytochrome b subunit: sdhC (ECD_00681); succinate dehydrogenase membrane anchor subunit: sdhD (ECD_00682); succinate dehydrogenase flavoprotein subunit: frdA (ECD_04026); succinate dehydrogenase iron-sulfur subunit: frdB (ECD_04025); succinate dehydrogenase subunit C: frdC (ECD_04024); succinate dehydrogenase subunit D: frdD (ECD_04023).
9) Fumarate <=> (S)-Malate. (S)-Malate <=> Fumarate + H2O (R01082, EC 4.2.1.2). Catalysed by fumarate hydratase D: ydhZ (ECD_01644); fumarate hydratase, class I: fumA (ECD_01581), fumB (ECD_03993); fumarate hydratase, class II: fumC (ECD_01580); fumarate hydratase E: yggD (ECD_02760).
10) (S)-Malate => Oxaloacetate. (S)-Malate + NAD+ <=> Oxaloacetate + NADH + H+ (R00342, EC 1.1.1.37). Catalysed by malate dehydrogenase: mdh (ECD_03096). Alternatively: (S)-Malate + Quinone <=> Oxaloacetate + Hydroquinone (R00361, EC 1.1.5.4). Catalysed by malate dehydrogenase (quinone): mqo (ECD_02137).

Pyruvate oxidation, pyruvate => acetyl-CoA (module M00307, complete in this genome)
1) Pyruvate + Thiamin diphosphate => 2-(alpha-Hydroxyethyl)thiamine diphosphate. Pyruvate + Thiamin diphosphate <=> 2-(alpha-Hydroxyethyl)thiamine diphosphate + CO2 (R00014, EC 1.2.4.1). Catalysed by pyruvate dehydrogenase E1 component: aceE (ECD_00113).
2) 2-(alpha-Hydroxyethyl)thiamine diphosphate + Enzyme N6-(lipoyl)lysine <=> [Dihydrolipoyllysine-residue acetyltransferase] S-acetyldihydrolipoyllysine + Thiamin diphosphate (R03270, EC 1.2.4.1). Catalysed by pyruvate dehydrogenase E1 component: aceE.
3) [Dihydrolipoyllysine-residue acetyltransferase] S-acetyldihydrolipoyllysine <=> Acetyl-CoA + Enzyme N6-(dihydrolipoyl)lysine. Acetyl-CoA + Enzyme N6-(dihydrolipoyl)lysine <=> CoA + [Dihydrolipoyllysine-residue acetyltransferase] S-acetyldihydrolipoyllysine (R02569, EC 2.3.1.12). Catalysed by pyruvate dehydrogenase E2 component (dihydrolipoyllysine-residue acetyltransferase): aceF (ECD_00114).
  Alternative to steps 1-3: Pyruvate => Acetyl-CoA. Pyruvate + CoA + NAD+ <=> Acetyl-CoA + CO2 + NADH + H+ (R00209, EC 1.2.1.104). Catalysed by pyruvate dehydrogenase E1 component: aceE; dihydrolipoyl dehydrogenase: lpd; pyruvate dehydrogenase E2 component (dihydrolipoyllysine-residue acetyltransferase): aceF. Alternatively: 2 Reduced ferredoxin + Acetyl-CoA + CO2 + 2 H+ <=> 2 Oxidized ferredoxin + Pyruvate + CoA (R01196, EC 1.2.7.1). Catalysed by pyruvate-ferredoxin/flavodoxin oxidoreductase: pfo (ECD_01349). Alternatively: Pyruvate + CoA + Oxidized flavodoxin <=> Acetyl-CoA + CO2 + Reduced flavodoxin (R10866, EC 1.2.8.1). Catalysed by pyruvate-ferredoxin/flavodoxin oxidoreductase: pfo.
4) Enzyme N6-(dihydrolipoyl)lysine <=> Enzyme N6-(lipoyl)lysine. Reaction R07618 (lpd), as in step 6 of module M00009.

Further reactions
  Oxaloacetate => Phosphoenolpyruvate. ATP + Oxaloacetate <=> ADP + Phosphoenolpyruvate + CO2 (R00341, EC 4.1.1.49). Catalysed by phosphoenolpyruvate carboxykinase (ATP): pck (ECD_03255).

Compounds on the reference map, across all species
Pyruvate; Acetyl-CoA; 2-Oxoglutarate; Oxaloacetate; Succinate; Thiamin diphosphate; Phosphoenolpyruvate; Succinyl-CoA; Fumarate; (S)-Malate; Citrate; Isocitrate; cis-Aconitate; 2-(alpha-Hydroxyethyl)thiamine diphosphate; Oxalosuccinate; 3-Carboxy-1-hydroxypropyl-ThPP; Enzyme N6-(lipoyl)lysine; Enzyme N6-(dihydrolipoyl)lysine; [Dihydrolipoyllysine-residue succinyltransferase] S-succinyldihydrolipoyllysine; [Dihydrolipoyllysine-residue acetyltransferase] S-acetyldihydrolipoyllysine

Modules complete in this genome
  Citrate cycle, first carbon oxidation, oxaloacetate => 2-oxoglutarate (M00010)
  Citrate cycle, second carbon oxidation, 2-oxoglutarate => oxaloacetate (M00011)
  Gluconeogenesis, oxaloacetate => fructose-6P (M00003)
  Citrate cycle (TCA cycle, Krebs cycle) (M00009)
  Pyruvate oxidation, pyruvate => acetyl-CoA (M00307)
  Methylcitrate cycle (M00982)

Related pathways
  Glycolysis / Gluconeogenesis; Ascorbate and aldarate metabolism; Fatty acid biosynthesis; Fatty acid degradation; Oxidative phosphorylation; Arginine biosynthesis; Alanine, aspartate and glutamate metabolism; Valine, leucine and isoleucine degradation; Tyrosine metabolism; D-Amino acid metabolism; Glyoxylate and dicarboxylate metabolism
